Organism: Fusarium tricinctum. Proteins placed by automatic annotation (unreviewed entries).

Member: lycopene beta-cyclase (EC 5.5.1.19); 15-cis-phytoene synthase (EC 2.5.1.32). Genes: BKA59DRAFT_553731 (A0A8K0RZA3)
  gamma-carotene = all-trans-beta-carotene [RHEA:32239]
  all-trans-lycopene = gamma-carotene [RHEA:32219]
  2 (2E,6E,10E)-geranylgeranyl diphosphate = 15-cis-phytoene + 2 diphosphate [RHEA:34475]

Pathway: beta-carotene biosynthesis (carotenoid biosynthesis) in Fusarium tricinctum.
